Photosynthesis > photorespiration > glycerate kinase
Marchantia polymorpha, MapMan bin assignment (MapMan store resource 538)

Identifier: 1.3.7
Parent bin: Photosynthesis > photorespiration

Genes assigned to this bin (1):
- mapoly0010s0209
